Organism: Secale cereale
Source: MapMan bin assignment (PLAZA 5.0)

Genes assigned to this bin (5):
GWHGASIY001532 GWHGASIY006110 GWHGASIY006114 GWHGASIY019032 GWHGASIY019033

MapMan bin: Phytohormone action > signalling peptides > NCRP (non-cysteine-rich-peptide) category > TDL-peptide activity > TDL-precursor polypeptide
Identifier: 11.10.1.7.1
Parent bin: Phytohormone action > signalling peptides > NCRP (non-cysteine-rich-peptide) category > TDL-peptide activity
